Pathway: Aminoacyl-tRNA biosynthesis - Agrobacterium pusense CFBP5875
KEGG pathway rpus00970
Organism: Agrobacterium pusense CFBP5875 (Prokaryotes > Bacteria > Alphaproteobacteria > Agrobacterium)
Derived from the reference map by orthology, which does not show that the pathway is active here.
Class: Genetic Information Processing > Translation

Reactions:
  L-Tyrosine => L-Tyrosyl-tRNA(Tyr). ATP + L-Tyrosine + tRNA(Tyr) <=> AMP + Diphosphate + L-Tyrosyl-tRNA(Tyr) (R02918, EC 6.1.1.1). Catalysed by tyrosyl-tRNA synthetase: CFBP5875_07760.
  L-Alanine => L-Alanyl-tRNA. ATP + L-Alanine + tRNA(Ala) <=> AMP + Diphosphate + L-Alanyl-tRNA (R03038, EC 6.1.1.7). Catalysed by alanyl-tRNA synthetase: alaS (CFBP5875_07970).
  L-Arginine => L-Arginyl-tRNA(Arg). ATP + L-Arginine + tRNA(Arg) <=> AMP + Diphosphate + L-Arginyl-tRNA(Arg) (R03646, EC 6.1.1.19). Catalysed by arginyl-tRNA synthetase: CFBP5875_07150.
  L-Asparaginyl-tRNA(Asn) => L-Aspartyl-tRNA(Asn). L-Asparaginyl-tRNA(Asn) + L-Glutamate + Orthophosphate + ADP <=> L-Aspartyl-tRNA(Asn) + L-Glutamine + ATP + H2O (R04212, EC 6.3.5.6). Catalysed by aspartyl-tRNA(Asn)/glutamyl-tRNA(Gln) amidotransferase subunit A: gatA (CFBP5875_05485), CFBP5875_15460, CFBP5875_21830; aspartyl-tRNA(Asn)/glutamyl-tRNA(Gln) amidotransferase subunit B: gatB (CFBP5875_05510); aspartyl-tRNA(Asn)/glutamyl-tRNA(Gln) amidotransferase subunit C: gatC (CFBP5875_05480).
  L-Cysteine => L-Cysteinyl-tRNA(Cys). ATP + L-Cysteine + tRNA(Cys) <=> AMP + Diphosphate + L-Cysteinyl-tRNA(Cys) (R03650, EC 6.1.1.16). Catalysed by cysteinyl-tRNA synthetase: CFBP5875_04095.
  Glutaminyl-tRNA => L-Glutamyl-tRNA(Gln). Glutaminyl-tRNA + L-Glutamate + Orthophosphate + ADP <=> L-Glutamyl-tRNA(Gln) + L-Glutamine + ATP + H2O (R03905, EC 6.3.5.7). Catalysed by aspartyl-tRNA(Asn)/glutamyl-tRNA(Gln) amidotransferase subunit A: gatA, CFBP5875_15460, CFBP5875_21830; aspartyl-tRNA(Asn)/glutamyl-tRNA(Gln) amidotransferase subunit B: gatB; aspartyl-tRNA(Asn)/glutamyl-tRNA(Gln) amidotransferase subunit C: gatC.
  Glycine => Glycyl-tRNA(Gly). ATP + Glycine + tRNA(Gly) <=> AMP + Diphosphate + Glycyl-tRNA(Gly) (R03654, EC 6.1.1.14). Catalysed by glycyl-tRNA synthetase alpha chain: CFBP5875_01685; glycyl-tRNA synthetase beta chain: CFBP5875_01710.
  L-Histidine => L-Histidyl-tRNA(His). ATP + L-Histidine + tRNA(His) <=> AMP + Diphosphate + L-Histidyl-tRNA(His) (R03655, EC 6.1.1.21). Catalysed by histidyl-tRNA synthetase: CFBP5875_01905.
  L-Isoleucine => L-Isoleucyl-tRNA(Ile). ATP + L-Isoleucine + tRNA(Ile) <=> AMP + Diphosphate + L-Isoleucyl-tRNA(Ile) (R03656, EC 6.1.1.5). Catalysed by isoleucyl-tRNA synthetase: CFBP5875_01960.
  L-Leucine => L-Leucyl-tRNA. ATP + L-Leucine + tRNA(Leu) <=> AMP + Diphosphate + L-Leucyl-tRNA (R03657, EC 6.1.1.4). Catalysed by leucyl-tRNA synthetase: CFBP5875_12155.
  L-Lysine => L-Lysyl-tRNA. ATP + L-Lysine + tRNA(Lys) <=> AMP + Diphosphate + L-Lysyl-tRNA (R03658, EC 6.1.1.6). Catalysed by lysyl-tRNA synthetase, class II: lysS (CFBP5875_15305).
  L-Methionine => L-Methionyl-tRNA. ATP + L-Methionine + tRNA(Met) <=> AMP + Diphosphate + L-Methionyl-tRNA (R03659, EC 6.1.1.10). Catalysed by methionyl-tRNA synthetase: CFBP5875_06165.
  L-Methionyl-tRNA + 10-Formyltetrahydrofolate <=> Tetrahydrofolate + N-Formylmethionyl-tRNA (R03940, EC 2.1.2.9). Catalysed by methionyl-tRNA formyltransferase: CFBP5875_00215.
  L-Phenylalanine => L-Phenylalanyl-tRNA(Phe). ATP + L-Phenylalanine + tRNA(Phe) <=> AMP + Diphosphate + L-Phenylalanyl-tRNA(Phe) (R03660, EC 6.1.1.20). Catalysed by phenylalanyl-tRNA synthetase alpha chain: pheS (CFBP5875_13835); phenylalanyl-tRNA synthetase beta chain: CFBP5875_13840.
  L-Proline => L-Prolyl-tRNA(Pro). ATP + L-Proline + tRNA(Pro) <=> AMP + Diphosphate + L-Prolyl-tRNA(Pro) (R03661, EC 6.1.1.15). Catalysed by prolyl-tRNA synthetase: CFBP5875_05340.
  L-Serine => L-Seryl-tRNA(Ser). ATP + L-Serine + tRNA(Ser) <=> AMP + Diphosphate + L-Seryl-tRNA(Ser) (R03662, EC 6.1.1.11). Catalysed by seryl-tRNA synthetase: serS (CFBP5875_07110).
  L-Threonine => L-Threonyl-tRNA(Thr). ATP + L-Threonine + tRNA(Thr) <=> AMP + Diphosphate + L-Threonyl-tRNA(Thr) (R03663, EC 6.1.1.3). Catalysed by threonyl-tRNA synthetase: thrS (CFBP5875_07325).
  L-Tryptophan => L-Tryptophanyl-tRNA(Trp). ATP + L-Tryptophan + tRNA(Trp) <=> AMP + Diphosphate + L-Tryptophanyl-tRNA(Trp) (R03664, EC 6.1.1.2). Catalysed by tryptophanyl-tRNA synthetase: trpS (CFBP5875_00125).
  L-Valine => L-Valyl-tRNA(Val). ATP + L-Valine + tRNA(Val) <=> AMP + Diphosphate + L-Valyl-tRNA(Val) (R03665, EC 6.1.1.9). Catalysed by valyl-tRNA synthetase: CFBP5875_07185.
  L-Aspartate => L-Aspartyl-tRNA(Asp). tRNA(Asp) + L-Aspartate + ATP <=> L-Aspartyl-tRNA(Asp) + Diphosphate + AMP (R05577, EC 6.1.1.12). Catalysed by aspartyl-tRNA synthetase: aspS (CFBP5875_04485).
  L-Glutamate => L-Glutamyl-tRNA(Glu). tRNA(Glu) + L-Glutamate + ATP <=> L-Glutamyl-tRNA(Glu) + Diphosphate + AMP (R05578, EC 6.1.1.17). Catalysed by glutamyl-tRNA synthetase: CFBP5875_15295.
  L-Serine => L-Seryl-tRNA(Sec). ATP + L-Serine + tRNA(Sec) <=> AMP + Diphosphate + L-Seryl-tRNA(Sec) (R08218, EC 6.1.1.11). Catalysed by seryl-tRNA synthetase: serS.

Other genes on the map:
  CFBP5875_11150: tRNA-Ala [K14218]
  CFBP5875_12875: tRNA-Ala [K14218]
  CFBP5875_18620: tRNA-Ala [K14218]
  CFBP5875_20020: tRNA-Ala [K14218]
  CFBP5875_20410: tRNA-Ala [K14218]
  CFBP5875_00320: tRNA-Arg [K14219]
  CFBP5875_00355: tRNA-Arg [K14219]
  CFBP5875_07650: tRNA-Arg [K14219]
  CFBP5875_10170: tRNA-Arg [K14219]
  CFBP5875_05035: tRNA-Asn [K14220]
  CFBP5875_05230: tRNA-Asp [K14221]
  CFBP5875_05235: tRNA-Asp [K14221]
  CFBP5875_07200: tRNA-Cys [K14222]
  CFBP5875_02575: tRNA-Gln [K14223]
  CFBP5875_19535: tRNA-Gln [K14223]
  CFBP5875_06540: tRNA-Glu [K14224]
  CFBP5875_06545: tRNA-Glu [K14224]
  CFBP5875_00580: tRNA-Gly [K14225]
  CFBP5875_08415: tRNA-Gly [K14225]
  CFBP5875_10775: tRNA-Gly [K14225]
  CFBP5875_17100: tRNA-Gly [K14225]
  CFBP5875_01290: tRNA-His [K14226]
  CFBP5875_01590: tRNA-His [K14226]
  CFBP5875_11155: tRNA-Ile [K14227]
  CFBP5875_12870: tRNA-Ile [K14227]
  CFBP5875_18625: tRNA-Ile [K14227]
  CFBP5875_20405: tRNA-Ile [K14227]
  CFBP5875_04885: tRNA-Leu [K14228]
  CFBP5875_06425: tRNA-Leu [K14228]
  CFBP5875_06915: tRNA-Leu [K14228]
  CFBP5875_13685: tRNA-Leu [K14228]
  CFBP5875_16585: tRNA-Leu [K14228]
  CFBP5875_06780: tRNA-Lys [K14229]
  CFBP5875_07590: tRNA-Lys [K14229]
  CFBP5875_09200: tRNA-Met [K14230]
  CFBP5875_11130: tRNA-Met [K14230]
  CFBP5875_12895: tRNA-Met [K14230]
  CFBP5875_17110: tRNA-Met [K14230]
  CFBP5875_18600: tRNA-Met [K14230]
  CFBP5875_20430: tRNA-Met [K14230]
  CFBP5875_00730: tRNA-Phe [K14231]
  CFBP5875_02600: tRNA-Pro [K14232]
  CFBP5875_05070: tRNA-Pro [K14232]
  CFBP5875_07640: tRNA-Pro [K14232]
  CFBP5875_03815: tRNA-Ser [K14233]
  CFBP5875_06135: tRNA-Ser [K14233]
  CFBP5875_13195: tRNA-Ser [K14233]
  CFBP5875_19080: tRNA-Ser [K14233]
  CFBP5875_19160: tRNA-Ser [K14233]
  CFBP5875_00485: tRNA-Thr [K14234]
  CFBP5875_00910: tRNA-Thr [K14234]
  CFBP5875_08505: tRNA-Thr [K14234]
  CFBP5875_08375: tRNA-Trp [K14235]
  CFBP5875_08420: tRNA-Tyr [K14236]
  CFBP5875_05225: tRNA-Val [K14237]
  CFBP5875_18910: tRNA-Val [K14237]
